Organism: Corynebacterium vitaeruminis DSM 20294. Proteins placed by automatic annotation (unreviewed entries).

Sub-pathway: UDP-N-acetyl-alpha-D-glucosamine from N-acetyl-alpha-D-glucosamine 1-phosphate
Step 1 of 1: UDP-N-acetylglucosamine diphosphorylase (EC 2.7.7.23); glucosamine-1-phosphate N-acetyltransferase (EC 2.3.1.157). Genes: glmU (B843_04895, W5Y7B5)
  N-acetyl-alpha-D-glucosamine 1-phosphate + UTP + H(+) = UDP-N-acetyl-alpha-D-glucosamine + diphosphate [RHEA:13509]
  alpha-D-glucosamine 1-phosphate + acetyl-CoA = N-acetyl-alpha-D-glucosamine 1-phosphate + CoA + H(+) [RHEA:13725]

Pathway: UDP-N-acetyl-alpha-D-glucosamine biosynthesis (nucleotide-sugar biosynthesis) in Corynebacterium vitaeruminis DSM 20294.
